One subsystem of Gut microbiome atlas model msp_1978, a genome-scale metabolic model of unclassified Bacteroidales (metagenomic species pangenome msp_1978): 14 reactions.
The model file names no subsystems; reactions are grouped by the subsystem or pathway that their identifiers have in BiGG, VMH, KEGG or MetaCyc, so a group may be only a fragment of its pathway.

reaction | equation | compartment | EC | gene rule | PMID
ATP:D-ribose 5-phosphotransferase | ATP + D-Ribose => ADP + ribose-5-phosphate | cytosol | 2.7.1.15 | - | -
ATP:D-ribose-5-phosphate pyrophosphotransferase | ATP + ribose-5-phosphate => AMP + PRPP | cytosol | 2.7.6.1 | - | -
D-Ribose-5-phosphate ketol-isomerase | ribose-5-phosphate <=> D-Ribulose5-phosphate | cytosol | 5.3.1.6 | - | -
D-Ribulose-5-phosphate 3-epimerase | D-Ribulose5-phosphate <=> D-Xylulose5-phosphate | cytosol | 5.1.3.1 | - | -
D-Ribose 1,5-phosphomutase | Ribose 1-phosphate <=> ribose-5-phosphate | cytosol | 5.4.2.2, 5.4.2.7 | - | -
2-Deoxy-D-ribose-5-phosphate acetaldehyde-lyase | deoxyribose-5-phosphate <=> Acetaldehyde + Glyceraldehyde3-phosphate | cytosol | 4.1.2.4 | - | -
Sedoheptulose-7-phosphate:D-glyceraldehyde-3-phosphate | Glyceraldehyde3-phosphate + Sedoheptulose7-phosphate => ribose-5-phosphate + D-Xylulose5-phosphate | cytosol | 2.2.1.1 | - | -
2-dehydro-3-deoxy-D-gluconate-6-phosphate | 2-Keto-3-deoxy-6-phosphogluconate <=> Pyruvate + Glyceraldehyde3-phosphate | cytosol | 4.1.2.14 | - | -
beta-D-Glucose:NAD+ 1-oxoreductase | NAD + beta-D-Glucose <=> NADH + H+ + Gluconolactone | cytosol | 1.1.1.47 | - | -
beta-D-Glucose:NADP+ 1-oxoreductase | NADP + beta-D-Glucose <=> NADPH + H+ + Gluconolactone | cytosol | 1.1.1.47 | - | -
ATP:2-dehydro-3-deoxy-D-gluconate 6-phosphotransferase | ATP + 2-keto-3-deoxygluconate => ADP + 2-Keto-3-deoxy-6-phosphogluconate | cytosol | 2.7.1.45 | - | -
ATP:D-Gluconate 6-phosphotransferase | ATP + GLCN => ADP + 6-Phospho-D-gluconate | cytosol | 2.7.1.12 | - | -
Deoxyribokinase | ADP + deoxyribose-5-phosphate <=> ATP + Thyminose | cytosol | 2.7.1.15 | - | -
glycerate kinase | ATP + Glycerate => ADP + 2-Phospho-D-glycerate | cytosol | 2.7.1.31 | - | -

Subsystem: Pentose phosphate pathway